Organism: Arachnia propionica F0230a, genome GCF_000277715.1 (Actinomycetota); 11 of 11 orthologous groups of one pathway present.

- IlvA, Threonine deaminase (COG1171; EC 4.3.1.19): HMPREF9154_RS12925 (WP_041696722.1, 422 aa)
- IlvB, Acetolactate synthase large subunit (COG0028; EC 2.2.1.6): HMPREF9154_RS06410 (WP_014846384.1, 578 aa), HMPREF9154_RS09480 (WP_014846965.1, 586 aa)
- IlvH, Acetolactate synthase small subunit (COG0440; EC 2.2.1.6): HMPREF9154_RS06415 (WP_041696374.1, 168 aa)
- IlvC, Ketol-acid reductoisomerase (COG0059; EC 1.1.1.86): HMPREF9154_RS06420 (WP_014846386.1, 343 aa)
- IlvD, Dihydroxyacid dehydratase (COG0129; EC 4.2.1.9): HMPREF9154_RS09420 (WP_014846953.1, 614 aa)
- LeuA, Isopropylmalate synthase (COG0119; EC 2.3.3.13): HMPREF9154_RS08265 (WP_014846735.1, 576 aa)
- LeuC, 3-isopropylmalate dehydratase large subunit (COG0065; EC 4.2.1.33): HMPREF9154_RS06505 (WP_014846400.1, 468 aa)
- LeuD, 3-isopropylmalate dehydratase small subunit (COG0066; EC 4.2.1.33): HMPREF9154_RS06510 (WP_014846401.1, 204 aa)
- IlvE, Branched-chain amino acid aminotransferase (COG0115; EC 2.6.1.42): HMPREF9154_RS10355 (WP_014847136.1, 360 aa), HMPREF9154_RS14905 (WP_014848006.1, 358 aa)
- AspB, Alanine aminotransferase (COG0436; EC 2.6.1.2): HMPREF9154_RS05625 (WP_198341730.1, 368 aa)
- TyrB, Aromatic amino acid transferase (COG1448; EC 2.6.1.57): HMPREF9154_RS09370 (WP_014846944.1, 399 aa)

Pathway or system: Isoleucine, leucine, valine biosynthesis.
